Organism: Sorghum bicolor
Source: MapMan bin assignment (PLAZA 5.0)

Genes assigned to this bin (1):
- LOC8055573 (isochorismate synthase 2, chloroplastic)

MapMan bin: Coenzyme metabolism > phylloquinone biosynthesis > isochorismate synthase (ICS)
Identifier: 7.14.2
Parent bin: Coenzyme metabolism > phylloquinone biosynthesis
